pyrimidine ribonucleosides salvage II

Organism: Saccharomyces cerevisiae S288C
Source: YeastCyc 27.5
This pathway was predicted computationally in this organism.

Identifier: PWY-6556
Pathway class: Pyrimidine Nucleotide Salvage; Pyrimidine Ribonucleoside Degradation
Part of: superpathway of pyrimidine ribonucleosides salvage
Evidence: computational

Steps:
1. H+ + H2O + cytidine => uridine + ammonium (EC 3.5.4.5; CYTIDEAM2-RXN)
   enzyme: cytidine deaminase, encoded by CDD1 (YLR245C); cofactors: Zn2+; evidence: experimental, PMID 10501935
2. H2O + uridine => D-ribofuranose + uracil (EC 3.2.2.3; URIDINE-NUCLEOSIDASE-RXN)
   enzyme: uridine nucleosidase, encoded by URH1 (YDR400W); Km uridine 860 µM; evidence: experimental, PMID 237897

Genes (2): CDD1, URH1
